L-arginine biosynthesis in Acinetobacter gyllenbergii CIP 110306 = MTCC 11365

Class: Amino-acid biosynthesis. Proteins placed by automatic annotation (unreviewed entries).

Sub-pathway: N(2)-acetyl-L-ornithine from L-glutamate
Step 1 of 4: amino-acid N-acetyltransferase (EC 2.3.1.1). Genes: argA (F957_03462, A0A829HEE8)
  L-glutamate + acetyl-CoA = N-acetyl-L-glutamate + CoA + H(+) [RHEA:24292]
Step 1 of 4: amino-acid N-acetyltransferase (EC 2.3.1.1); glutamate N-acetyltransferase (EC 2.3.1.35). Genes: argJ (F957_03880, A0A829HCX5)
  L-glutamate + acetyl-CoA = N-acetyl-L-glutamate + CoA + H(+) [RHEA:24292]
  N(2)-acetyl-L-ornithine + L-glutamate = N-acetyl-L-glutamate + L-ornithine [RHEA:15349]
Step 2 of 4: acetylglutamate kinase (EC 2.7.2.8). Genes: argB (F957_04140, A0A829HAT2)
  N-acetyl-L-glutamate + ATP = N-acetyl-L-glutamyl 5-phosphate + ADP [RHEA:14629]
Step 3 of 4: N-acetyl-gamma-glutamyl-phosphate reductase (EC 1.2.1.38). Genes: argC (F957_01905, A0A829HIU6)
  N-acetyl-L-glutamate 5-semialdehyde + phosphate + NADP(+) = N-acetyl-L-glutamyl 5-phosphate + NADPH + H(+) [RHEA:21588]
Step 4 of 4: acetylornithine transaminase (EC 2.6.1.11). Genes: argD (F957_02538, A0A829HFA0), argD (F957_01871, A0A829HHN6)
  N(2)-acetyl-L-ornithine + 2-oxoglutarate = N-acetyl-L-glutamate 5-semialdehyde + L-glutamate [RHEA:18049]

Sub-pathway: carbamoyl phosphate from bicarbonate
Step 1 of 1: carbamoyl-phosphate synthase (glutamine-hydrolyzing) (EC 6.3.5.5). Genes: carA (F957_00897, A0A829HKW4)
  hydrogencarbonate + L-glutamine + 2 ATP + H2O = carbamoyl phosphate + L-glutamate + 2 ADP + phosphate + 2 H(+) [RHEA:18633]
  L-glutamine + H2O = L-glutamate + NH4(+) [RHEA:15889]
Step 1 of 1: carbamoyl-phosphate synthase (glutamine-hydrolyzing) (EC 6.3.5.5); carbamoyl-phosphate synthase (ammonia) (EC 6.3.4.16). Genes: carB (F957_00896, A0A829HJ49)
  hydrogencarbonate + L-glutamine + 2 ATP + H2O = carbamoyl phosphate + L-glutamate + 2 ADP + phosphate + 2 H(+) [RHEA:18633]
  hydrogencarbonate + NH4(+) + 2 ATP = carbamoyl phosphate + 2 ADP + phosphate + 2 H(+) [RHEA:18029]

Sub-pathway: L-arginine from L-ornithine and carbamoyl phosphate
Step 2 of 3: argininosuccinate synthase (EC 6.3.4.5). Genes: argG (F957_02442, A0A829HF46)
  L-citrulline + L-aspartate + ATP = 2-(N(omega)-L-arginino)succinate + AMP + diphosphate + H(+) [RHEA:10932]
Step 3 of 3: argininosuccinate lyase (EC 4.3.2.1). Genes: argH (F957_03143, A0A829HES9)
  2-(N(omega)-L-arginino)succinate = fumarate + L-arginine [RHEA:24020]
